Glycerophospholipid metabolism in Saccharomyces cerevisiae S288C (part 2 of 9)
Subsystem of ecMitoYeast_batch_w_carriers (mitoYeast-GEM), a genome-scale metabolic model of Saccharomyces cerevisiae S288C. It holds 1018 reactions and 41 genes.

107. PI synthase (1-18:0, 2-18:1), ER membrane (No1)
   CDP-diacylglycerol (1-18:0, 2-18:1) [endoplasmic reticulum membrane] + myo-inositol [endoplasmic reticulum membrane] + 0.00061275 holo_prot_P06197 [cytoplasm] => H+ [endoplasmic reticulum membrane] + CMP [endoplasmic reticulum membrane] + 1-phosphatidyl-1D-myo-inositol (1-18:0, 2-18:1) [endoplasmic reticulum membrane]
   Genes: PIS1 [YPR113W]

108. CDP-diacylglycerol synthase (1-18:0, 2-18:1), ER membrane (reversible) (No1)
   diphosphate [endoplasmic reticulum membrane] + CDP-diacylglycerol (1-18:0, 2-18:1) [endoplasmic reticulum membrane] + 3.1141e-05 holo_prot_P38221 [cytoplasm] => H+ [endoplasmic reticulum membrane] + phosphatidate (1-18:0, 2-18:1) [endoplasmic reticulum membrane] + CTP [endoplasmic reticulum membrane]
   Genes: CDS1 [YBR029C]

109. PA phosphatase (1-18:0, 2-18:1), ER membrane (No1)
   H2O [endoplasmic reticulum membrane] + phosphatidate (1-18:0, 2-18:1) [endoplasmic reticulum membrane] + 2.4002e-05 holo_prot_P32567 [cytoplasm] => phosphate [endoplasmic reticulum membrane] + diglyceride (1-18:0, 2-18:1) [endoplasmic reticulum membrane]
   Genes: PAH1 [YMR165C]

110. DAG kinase (1-18:0, 2-18:1), ER membrane (No1)
   diglyceride (1-18:0, 2-18:1) [endoplasmic reticulum membrane] + CTP [endoplasmic reticulum membrane] + 1.3889e-05 holo_prot_Q12382 [cytoplasm] => H+ [endoplasmic reticulum membrane] + phosphatidate (1-18:0, 2-18:1) [endoplasmic reticulum membrane] + CDP [endoplasmic reticulum membrane]
   Genes: DGK1 [YOR311C]

111. ethanolaminephosphotransferase (1-18:0, 2-18:1), ER membrane (No1)
   diglyceride (1-18:0, 2-18:1) [endoplasmic reticulum membrane] + CDP-ethanolamine [endoplasmic reticulum membrane] + 0.0046975 holo_prot_P22140 [cytoplasm] => H+ [endoplasmic reticulum membrane] + CMP [endoplasmic reticulum membrane] + phosphatidylethanolamine (1-18:0, 2-18:1) [endoplasmic reticulum membrane]
   Genes: EPT1 [YHR123W]

112. PE methyltransferase (1-18:0, 2-18:1), ER membrane (arm)
   S-adenosyl-L-methionine + phosphatidylethanolamine (1-18:0, 2-18:1) => pmet_r_2494  (endoplasmic reticulum membrane)
   Genes: CHO2 [YGR157W] or OPI3 [YJR073C]

113. PE methyltransferase (1-18:0, 2-18:1), ER membrane (No1)
   9.7012e-06 holo_prot_P05374 [cytoplasm] + pmet_r_2494 [endoplasmic reticulum membrane] => H+ [endoplasmic reticulum membrane] + S-adenosyl-L-homocysteine [endoplasmic reticulum membrane] + phosphatidyl-N-methylethanolamine (1-18:0, 2-18:1) [endoplasmic reticulum membrane]
   Genes: CHO2 [YGR157W]

114. phosphatidyl-N-methylethanolamine methyltransferase (1-18:0, 2-18:1), ER membrane (No1)
   S-adenosyl-L-methionine [endoplasmic reticulum membrane] + phosphatidyl-N-methylethanolamine (1-18:0, 2-18:1) [endoplasmic reticulum membrane] + 9.7012e-06 holo_prot_P05375 [cytoplasm] => H+ [endoplasmic reticulum membrane] + S-adenosyl-L-homocysteine [endoplasmic reticulum membrane] + phosphatidyl-N,N-dimethylethanolamine (1-18:0, 2-18:1) [endoplasmic reticulum membrane]
   Genes: OPI3 [YJR073C]

115. phosphatidyl-N,N-dimethylethanolamine methyltransferase (1-18:0, 2-18:1), ER membrane (No1)
   S-adenosyl-L-methionine [endoplasmic reticulum membrane] + phosphatidyl-N,N-dimethylethanolamine (1-18:0, 2-18:1) [endoplasmic reticulum membrane] + 9.7012e-06 holo_prot_P05375 [cytoplasm] => H+ [endoplasmic reticulum membrane] + S-adenosyl-L-homocysteine [endoplasmic reticulum membrane] + phosphatidylcholine (1-18:0, 2-18:1) [endoplasmic reticulum membrane]
   Genes: OPI3 [YJR073C]

116. PC phospholipase B (1-18:0, 2-18:1), ER membrane (No1)
   H2O [endoplasmic reticulum membrane] + phosphatidylcholine (1-18:0, 2-18:1) [endoplasmic reticulum membrane] + 2.6168e-07 holo_prot_Q04958 [cytoplasm] => H+ [endoplasmic reticulum membrane] + oleate [endoplasmic reticulum membrane] + 1-acylglycerophosphocholine (18:0) [endoplasmic reticulum membrane]
   Genes: NTE1 [YML059C]

117. PE methyltransferase (1-18:0, 2-18:1), ER membrane (No2)
   9.7012e-06 holo_prot_P05375 [cytoplasm] + pmet_r_2494 [endoplasmic reticulum membrane] => H+ [endoplasmic reticulum membrane] + S-adenosyl-L-homocysteine [endoplasmic reticulum membrane] + phosphatidyl-N-methylethanolamine (1-18:0, 2-18:1) [endoplasmic reticulum membrane]
   Genes: OPI3 [YJR073C]

118. cholinephosphotransferase (1-18:0, 2-18:1), ER membrane (arm)
   diglyceride (1-18:0, 2-18:1) + CDP-choline => pmet_r_2534  (endoplasmic reticulum membrane)
   Genes: EPT1 [YHR123W] or CPT1 [YNL130C]

119. cholinephosphotransferase (1-18:0, 2-18:1), ER membrane (No1)
   0.0046975 holo_prot_P22140 [cytoplasm] + pmet_r_2534 [endoplasmic reticulum membrane] => H+ [endoplasmic reticulum membrane] + CMP [endoplasmic reticulum membrane] + phosphatidylcholine (1-18:0, 2-18:1) [endoplasmic reticulum membrane]
   Genes: EPT1 [YHR123W]

120. cholinephosphotransferase (1-18:0, 2-18:1), ER membrane (No2)
   0.99562 holo_prot_P17898 [cytoplasm] + pmet_r_2534 [endoplasmic reticulum membrane] => H+ [endoplasmic reticulum membrane] + CMP [endoplasmic reticulum membrane] + phosphatidylcholine (1-18:0, 2-18:1) [endoplasmic reticulum membrane]
   Genes: CPT1 [YNL130C]

121. CDP-diacylglycerol synthase (1-18:1, 2-18:1), ER membrane (No1)
   H+ [endoplasmic reticulum membrane] + phosphatidate (1-18:1, 2-18:1) [endoplasmic reticulum membrane] + CTP [endoplasmic reticulum membrane] + 3.1141e-05 holo_prot_P38221 [cytoplasm] => diphosphate [endoplasmic reticulum membrane] + CDP-diacylglycerol (1-18:1, 2-18:1) [endoplasmic reticulum membrane]
   Genes: CDS1 [YBR029C]

122. PS synthase (1-18:1, 2-18:1), ER membrane (No1)
   CDP-diacylglycerol (1-18:1, 2-18:1) [endoplasmic reticulum membrane] + L-serine [endoplasmic reticulum membrane] + 8.547e-07 holo_prot_P08456 [cytoplasm] => H+ [endoplasmic reticulum membrane] + CMP [endoplasmic reticulum membrane] + phosphatidyl-L-serine (1-18:1, 2-18:1) [endoplasmic reticulum membrane]
   Genes: CHO1 [YER026C]

123. PI synthase (1-18:1, 2-18:1), ER membrane (No1)
   CDP-diacylglycerol (1-18:1, 2-18:1) [endoplasmic reticulum membrane] + myo-inositol [endoplasmic reticulum membrane] + 0.00061275 holo_prot_P06197 [cytoplasm] => H+ [endoplasmic reticulum membrane] + CMP [endoplasmic reticulum membrane] + 1-phosphatidyl-1D-myo-inositol (1-18:1, 2-18:1) [endoplasmic reticulum membrane]
   Genes: PIS1 [YPR113W]

124. CDP-diacylglycerol synthase (1-18:1, 2-18:1), ER membrane (reversible) (No1)
   diphosphate [endoplasmic reticulum membrane] + CDP-diacylglycerol (1-18:1, 2-18:1) [endoplasmic reticulum membrane] + 3.1141e-05 holo_prot_P38221 [cytoplasm] => H+ [endoplasmic reticulum membrane] + phosphatidate (1-18:1, 2-18:1) [endoplasmic reticulum membrane] + CTP [endoplasmic reticulum membrane]
   Genes: CDS1 [YBR029C]

125. PA phosphatase (1-18:1, 2-18:1), ER membrane (No1)
   H2O [endoplasmic reticulum membrane] + phosphatidate (1-18:1, 2-18:1) [endoplasmic reticulum membrane] + 2.4002e-05 holo_prot_P32567 [cytoplasm] => phosphate [endoplasmic reticulum membrane] + diglyceride (1-18:1, 2-18:1) [endoplasmic reticulum membrane]
   Genes: PAH1 [YMR165C]

126. DAG kinase (1-18:1, 2-18:1), ER membrane (No1)
   diglyceride (1-18:1, 2-18:1) [endoplasmic reticulum membrane] + CTP [endoplasmic reticulum membrane] + 1.3889e-05 holo_prot_Q12382 [cytoplasm] => H+ [endoplasmic reticulum membrane] + phosphatidate (1-18:1, 2-18:1) [endoplasmic reticulum membrane] + CDP [endoplasmic reticulum membrane]
   Genes: DGK1 [YOR311C]

127. ethanolaminephosphotransferase (1-18:1, 2-18:1), ER membrane (No1)
   diglyceride (1-18:1, 2-18:1) [endoplasmic reticulum membrane] + CDP-ethanolamine [endoplasmic reticulum membrane] + 0.0046975 holo_prot_P22140 [cytoplasm] => H+ [endoplasmic reticulum membrane] + CMP [endoplasmic reticulum membrane] + phosphatidylethanolamine (1-18:1, 2-18:1) [endoplasmic reticulum membrane]
   Genes: EPT1 [YHR123W]

128. PE methyltransferase (1-18:1, 2-18:1), ER membrane (arm)
   S-adenosyl-L-methionine + phosphatidylethanolamine (1-18:1, 2-18:1) => pmet_r_2495  (endoplasmic reticulum membrane)
   Genes: CHO2 [YGR157W] or OPI3 [YJR073C]

129. PE methyltransferase (1-18:1, 2-18:1), ER membrane (No1)
   9.7012e-06 holo_prot_P05374 [cytoplasm] + pmet_r_2495 [endoplasmic reticulum membrane] => H+ [endoplasmic reticulum membrane] + S-adenosyl-L-homocysteine [endoplasmic reticulum membrane] + phosphatidyl-N-methylethanolamine (1-18:1, 2-18:1) [endoplasmic reticulum membrane]
   Genes: CHO2 [YGR157W]

130. phosphatidyl-N-methylethanolamine methyltransferase (1-18:1, 2-18:1), ER membrane (No1)
   S-adenosyl-L-methionine [endoplasmic reticulum membrane] + phosphatidyl-N-methylethanolamine (1-18:1, 2-18:1) [endoplasmic reticulum membrane] + 9.7012e-06 holo_prot_P05375 [cytoplasm] => H+ [endoplasmic reticulum membrane] + S-adenosyl-L-homocysteine [endoplasmic reticulum membrane] + phosphatidyl-N,N-dimethylethanolamine (1-18:1, 2-18:1) [endoplasmic reticulum membrane]
   Genes: OPI3 [YJR073C]

131. phosphatidyl-N,N-dimethylethanolamine methyltransferase (1-18:1, 2-18:1), ER membrane (No1)
   S-adenosyl-L-methionine [endoplasmic reticulum membrane] + phosphatidyl-N,N-dimethylethanolamine (1-18:1, 2-18:1) [endoplasmic reticulum membrane] + 9.7012e-06 holo_prot_P05375 [cytoplasm] => H+ [endoplasmic reticulum membrane] + S-adenosyl-L-homocysteine [endoplasmic reticulum membrane] + phosphatidylcholine (1-18:1, 2-18:1) [endoplasmic reticulum membrane]
   Genes: OPI3 [YJR073C]

132. PC phospholipase B (1-18:1, 2-18:1), ER membrane (No1)
   H2O [endoplasmic reticulum membrane] + phosphatidylcholine (1-18:1, 2-18:1) [endoplasmic reticulum membrane] + 2.6168e-07 holo_prot_Q04958 [cytoplasm] => H+ [endoplasmic reticulum membrane] + oleate [endoplasmic reticulum membrane] + 1-acylglycerophosphocholine (18:1) [endoplasmic reticulum membrane]
   Genes: NTE1 [YML059C]

133. PE methyltransferase (1-18:1, 2-18:1), ER membrane (No2)
   9.7012e-06 holo_prot_P05375 [cytoplasm] + pmet_r_2495 [endoplasmic reticulum membrane] => H+ [endoplasmic reticulum membrane] + S-adenosyl-L-homocysteine [endoplasmic reticulum membrane] + phosphatidyl-N-methylethanolamine (1-18:1, 2-18:1) [endoplasmic reticulum membrane]
   Genes: OPI3 [YJR073C]

134. cholinephosphotransferase (1-18:1, 2-18:1), ER membrane (arm)
   diglyceride (1-18:1, 2-18:1) + CDP-choline => pmet_r_2535  (endoplasmic reticulum membrane)
   Genes: EPT1 [YHR123W] or CPT1 [YNL130C]

135. cholinephosphotransferase (1-18:1, 2-18:1), ER membrane (No1)
   0.0046975 holo_prot_P22140 [cytoplasm] + pmet_r_2535 [endoplasmic reticulum membrane] => H+ [endoplasmic reticulum membrane] + CMP [endoplasmic reticulum membrane] + phosphatidylcholine (1-18:1, 2-18:1) [endoplasmic reticulum membrane]
   Genes: EPT1 [YHR123W]

136. cholinephosphotransferase (1-18:1, 2-18:1), ER membrane (No2)
   0.99562 holo_prot_P17898 [cytoplasm] + pmet_r_2535 [endoplasmic reticulum membrane] => H+ [endoplasmic reticulum membrane] + CMP [endoplasmic reticulum membrane] + phosphatidylcholine (1-18:1, 2-18:1) [endoplasmic reticulum membrane]
   Genes: CPT1 [YNL130C]

137. ethanolaminephosphotransferase (1-16:0, 2-16:1), ER membrane (No1)
   diglyceride (1-16:0, 2-16:1) [endoplasmic reticulum membrane] + CDP-ethanolamine [endoplasmic reticulum membrane] + 0.0046975 holo_prot_P22140 [cytoplasm] => H+ [endoplasmic reticulum membrane] + CMP [endoplasmic reticulum membrane] + phosphatidylethanolamine (1-16:0, 2-16:1) [endoplasmic reticulum membrane]
   Genes: EPT1 [YHR123W]

138. PE methyltransferase (1-16:0, 2-16:1), ER membrane (arm)
   phosphatidylethanolamine (1-16:0, 2-16:1) + S-adenosyl-L-methionine => pmet_r_2488  (endoplasmic reticulum membrane)
   Genes: CHO2 [YGR157W] or OPI3 [YJR073C]

139. PE methyltransferase (1-16:0, 2-16:1), ER membrane (No1)
   9.7012e-06 holo_prot_P05374 [cytoplasm] + pmet_r_2488 [endoplasmic reticulum membrane] => H+ [endoplasmic reticulum membrane] + S-adenosyl-L-homocysteine [endoplasmic reticulum membrane] + phosphatidyl-N-methylethanolamine (1-16:0, 2-16:1) [endoplasmic reticulum membrane]
   Genes: CHO2 [YGR157W]

140. phosphatidyl-N-methylethanolamine methyltransferase (1-16:0, 2-16:1), ER membrane (No1)
   S-adenosyl-L-methionine [endoplasmic reticulum membrane] + phosphatidyl-N-methylethanolamine (1-16:0, 2-16:1) [endoplasmic reticulum membrane] + 9.7012e-06 holo_prot_P05375 [cytoplasm] => H+ [endoplasmic reticulum membrane] + S-adenosyl-L-homocysteine [endoplasmic reticulum membrane] + phosphatidyl-N,N-dimethylethanolamine (1-16:0, 2-16:1) [endoplasmic reticulum membrane]
   Genes: OPI3 [YJR073C]

141. phosphatidyl-N,N-dimethylethanolamine methyltransferase (1-16:0, 2-16:1), ER membrane (No1)
   S-adenosyl-L-methionine [endoplasmic reticulum membrane] + phosphatidyl-N,N-dimethylethanolamine (1-16:0, 2-16:1) [endoplasmic reticulum membrane] + 9.7012e-06 holo_prot_P05375 [cytoplasm] => H+ [endoplasmic reticulum membrane] + S-adenosyl-L-homocysteine [endoplasmic reticulum membrane] + phosphatidylcholine (1-16:0, 2-16:1) [endoplasmic reticulum membrane]
   Genes: OPI3 [YJR073C]

142. PC phospholipase B (1-16:0, 2-16:1), ER membrane (No1)
   H2O [endoplasmic reticulum membrane] + phosphatidylcholine (1-16:0, 2-16:1) [endoplasmic reticulum membrane] + 2.6168e-07 holo_prot_Q04958 [cytoplasm] => H+ [endoplasmic reticulum membrane] + palmitoleate [endoplasmic reticulum membrane] + 1-acylglycerophosphocholine (16:0) [endoplasmic reticulum membrane]
   Genes: NTE1 [YML059C]

143. PE methyltransferase (1-16:0, 2-16:1), ER membrane (No2)
   9.7012e-06 holo_prot_P05375 [cytoplasm] + pmet_r_2488 [endoplasmic reticulum membrane] => H+ [endoplasmic reticulum membrane] + S-adenosyl-L-homocysteine [endoplasmic reticulum membrane] + phosphatidyl-N-methylethanolamine (1-16:0, 2-16:1) [endoplasmic reticulum membrane]
   Genes: OPI3 [YJR073C]

144. cholinephosphotransferase (1-16:0, 2-16:1), ER membrane (arm)
   diglyceride (1-16:0, 2-16:1) + CDP-choline => pmet_r_2528  (endoplasmic reticulum membrane)
   Genes: EPT1 [YHR123W] or CPT1 [YNL130C]

145. cholinephosphotransferase (1-16:0, 2-16:1), ER membrane (No1)
   0.0046975 holo_prot_P22140 [cytoplasm] + pmet_r_2528 [endoplasmic reticulum membrane] => H+ [endoplasmic reticulum membrane] + CMP [endoplasmic reticulum membrane] + phosphatidylcholine (1-16:0, 2-16:1) [endoplasmic reticulum membrane]
   Genes: EPT1 [YHR123W]

146. cholinephosphotransferase (1-16:0, 2-16:1), ER membrane (No2)
   0.99562 holo_prot_P17898 [cytoplasm] + pmet_r_2528 [endoplasmic reticulum membrane] => H+ [endoplasmic reticulum membrane] + CMP [endoplasmic reticulum membrane] + phosphatidylcholine (1-16:0, 2-16:1) [endoplasmic reticulum membrane]
   Genes: CPT1 [YNL130C]

147. 1-acyl-sn-glycerol-3-phosphate acyltransferase (1-16:0, 2-18:1), ER membrane (arm)
   oleoyl-CoA + 1-acyl-sn-glycerol 3-phosphate (16:0) => pmet_r_2333  (endoplasmic reticulum membrane)
   Genes: SLC1 [YDL052C] or ALE1 [YOR175C]

148. 1-acyl-sn-glycerol-3-phosphate acyltransferase (1-16:0, 2-18:1), ER membrane (No1)
   0.0037037 holo_prot_P33333 [cytoplasm] + pmet_r_2333 [endoplasmic reticulum membrane] => CoA [endoplasmic reticulum membrane] + phosphatidate (1-16:0, 2-18:1) [endoplasmic reticulum membrane]
   Genes: SLC1 [YDL052C]

149. 1-acyl-sn-glycerol-3-phosphate acyltransferase (1-16:0, 2-18:1), ER membrane (No2)
   8.2305e-06 holo_prot_Q08548 [cytoplasm] + pmet_r_2333 [endoplasmic reticulum membrane] => CoA [endoplasmic reticulum membrane] + phosphatidate (1-16:0, 2-18:1) [endoplasmic reticulum membrane]
   Genes: ALE1 [YOR175C]

150. glycerol-3-phosphate acyltransferase (16:0), ER membrane (No2)
   2.78521e-05 holo_prot_P36148 [cytoplasm] + pmet_r_2308 [endoplasmic reticulum membrane] => CoA [endoplasmic reticulum membrane] + 1-acyl-sn-glycerol 3-phosphate (16:0) [endoplasmic reticulum membrane]
   Genes: GPT2 [YKR067W]

151. glycerol-3-phosphate acyltransferase (16:1), ER membrane (arm)
   palmitoleoyl-CoA(4-) + glycerol 3-phosphate => pmet_r_2309  (endoplasmic reticulum membrane)
   Genes: SCT1 [YBL011W] or GPT2 [YKR067W]

152. glycerol-3-phosphate acyltransferase (16:1), ER membrane (No1)
   0.0030259 holo_prot_P32784 [cytoplasm] + pmet_r_2309 [endoplasmic reticulum membrane] => CoA [endoplasmic reticulum membrane] + 1-acyl-sn-glycerol 3-phosphate (16:1) [endoplasmic reticulum membrane]
   Genes: SCT1 [YBL011W]

153. 1-acyl-sn-glycerol-3-phosphate acyltransferase (1-16:1, 2-16:1), ER membrane (No1)
   palmitoleoyl-CoA(4-) [endoplasmic reticulum membrane] + 1-acyl-sn-glycerol 3-phosphate (16:1) [endoplasmic reticulum membrane] + 8.2305e-06 holo_prot_Q08548 [cytoplasm] => CoA [endoplasmic reticulum membrane] + phosphatidate (1-16:1, 2-16:1) [endoplasmic reticulum membrane]
   Genes: ALE1 [YOR175C]

154. 1-acyl-sn-glycerol-3-phosphate acyltransferase (1-16:1, 2-18:1), ER membrane (arm)
   oleoyl-CoA + 1-acyl-sn-glycerol 3-phosphate (16:1) => pmet_r_2335  (endoplasmic reticulum membrane)
   Genes: SLC1 [YDL052C] or ALE1 [YOR175C]

155. 1-acyl-sn-glycerol-3-phosphate acyltransferase (1-16:1, 2-18:1), ER membrane (No1)
   0.0037037 holo_prot_P33333 [cytoplasm] + pmet_r_2335 [endoplasmic reticulum membrane] => CoA [endoplasmic reticulum membrane] + phosphatidate (1-16:1, 2-18:1) [endoplasmic reticulum membrane]
   Genes: SLC1 [YDL052C]

156. 1-acyl-sn-glycerol-3-phosphate acyltransferase (1-16:1, 2-18:1), ER membrane (No2)
   8.2305e-06 holo_prot_Q08548 [cytoplasm] + pmet_r_2335 [endoplasmic reticulum membrane] => CoA [endoplasmic reticulum membrane] + phosphatidate (1-16:1, 2-18:1) [endoplasmic reticulum membrane]
   Genes: ALE1 [YOR175C]

157. glycerol-3-phosphate acyltransferase (16:1), ER membrane (No2)
   2.78521e-05 holo_prot_P36148 [cytoplasm] + pmet_r_2309 [endoplasmic reticulum membrane] => CoA [endoplasmic reticulum membrane] + 1-acyl-sn-glycerol 3-phosphate (16:1) [endoplasmic reticulum membrane]
   Genes: GPT2 [YKR067W]

158. glycerol-3-phosphate acyltransferase (18:0), ER membrane (No1)
   stearoyl-CoA [endoplasmic reticulum membrane] + glycerol 3-phosphate [endoplasmic reticulum membrane] + 2.78521e-05 holo_prot_P36148 [cytoplasm] => CoA [endoplasmic reticulum membrane] + 1-acyl-sn-glycerol 3-phosphate (18:0) [endoplasmic reticulum membrane]
   Genes: GPT2 [YKR067W]

159. 1-acyl-sn-glycerol-3-phosphate acyltransferase (1-18:0, 2-16:1), ER membrane (No1)
   palmitoleoyl-CoA(4-) [endoplasmic reticulum membrane] + 1-acyl-sn-glycerol 3-phosphate (18:0) [endoplasmic reticulum membrane] + 8.2305e-06 holo_prot_Q08548 [cytoplasm] => CoA [endoplasmic reticulum membrane] + phosphatidate (1-18:0, 2-16:1) [endoplasmic reticulum membrane]
   Genes: ALE1 [YOR175C]

160. 1-acyl-sn-glycerol-3-phosphate acyltransferase (1-18:0, 2-18:1), ER membrane (arm)
   oleoyl-CoA + 1-acyl-sn-glycerol 3-phosphate (18:0) => pmet_r_2337  (endoplasmic reticulum membrane)
   Genes: SLC1 [YDL052C] or ALE1 [YOR175C]

161. 1-acyl-sn-glycerol-3-phosphate acyltransferase (1-18:0, 2-18:1), ER membrane (No1)
   0.0037037 holo_prot_P33333 [cytoplasm] + pmet_r_2337 [endoplasmic reticulum membrane] => CoA [endoplasmic reticulum membrane] + phosphatidate (1-18:0, 2-18:1) [endoplasmic reticulum membrane]
   Genes: SLC1 [YDL052C]

162. 1-acyl-sn-glycerol-3-phosphate acyltransferase (1-18:0, 2-18:1), ER membrane (No2)
   8.2305e-06 holo_prot_Q08548 [cytoplasm] + pmet_r_2337 [endoplasmic reticulum membrane] => CoA [endoplasmic reticulum membrane] + phosphatidate (1-18:0, 2-18:1) [endoplasmic reticulum membrane]
   Genes: ALE1 [YOR175C]

163. glycerol-3-phosphate acyltransferase (18:1), ER membrane (No1)
   oleoyl-CoA [endoplasmic reticulum membrane] + glycerol 3-phosphate [endoplasmic reticulum membrane] + 2.78521e-05 holo_prot_P36148 [cytoplasm] => CoA [endoplasmic reticulum membrane] + 1-acyl-sn-glycerol 3-phosphate (18:1) [endoplasmic reticulum membrane]
   Genes: GPT2 [YKR067W]

164. 1-acyl-sn-glycerol-3-phosphate acyltransferase (1-18:1, 2-16:1), ER membrane (No1)
   palmitoleoyl-CoA(4-) [endoplasmic reticulum membrane] + 1-acyl-sn-glycerol 3-phosphate (18:1) [endoplasmic reticulum membrane] + 8.2305e-06 holo_prot_Q08548 [cytoplasm] => CoA [endoplasmic reticulum membrane] + phosphatidate (1-18:1, 2-16:1) [endoplasmic reticulum membrane]
   Genes: ALE1 [YOR175C]

165. 1-acyl-sn-glycerol-3-phosphate acyltransferase (1-18:1, 2-18:1), ER membrane (arm)
   oleoyl-CoA + 1-acyl-sn-glycerol 3-phosphate (18:1) => pmet_r_2339  (endoplasmic reticulum membrane)
   Genes: SLC1 [YDL052C] or ALE1 [YOR175C]

166. 1-acyl-sn-glycerol-3-phosphate acyltransferase (1-18:1, 2-18:1), ER membrane (No1)
   0.0037037 holo_prot_P33333 [cytoplasm] + pmet_r_2339 [endoplasmic reticulum membrane] => CoA [endoplasmic reticulum membrane] + phosphatidate (1-18:1, 2-18:1) [endoplasmic reticulum membrane]
   Genes: SLC1 [YDL052C]

167. 1-acyl-sn-glycerol-3-phosphate acyltransferase (1-18:1, 2-18:1), ER membrane (No2)
   8.2305e-06 holo_prot_Q08548 [cytoplasm] + pmet_r_2339 [endoplasmic reticulum membrane] => CoA [endoplasmic reticulum membrane] + phosphatidate (1-18:1, 2-18:1) [endoplasmic reticulum membrane]
   Genes: ALE1 [YOR175C]

168. dihydroxyacetone phosphate acyltransferase (16:0), ER membrane (arm)
   palmitoyl-CoA + dihydroxyacetone phosphate => pmet_r_2312  (endoplasmic reticulum membrane)
   Genes: SCT1 [YBL011W] or GPT2 [YKR067W]

169. dihydroxyacetone phosphate acyltransferase (16:0), ER membrane (No1)
   0.0030259 holo_prot_P32784 [cytoplasm] + pmet_r_2312 [endoplasmic reticulum membrane] => CoA [endoplasmic reticulum membrane] + acylglycerone phosphate (16:0) [endoplasmic reticulum membrane]
   Genes: SCT1 [YBL011W]

170. acyl dhap reductase (16:0), ER membrane (No1)
   H+ [endoplasmic reticulum membrane] + NADPH [endoplasmic reticulum membrane] + acylglycerone phosphate (16:0) [endoplasmic reticulum membrane] + 0.12851 holo_prot_P40471 [cytoplasm] => NADP(+) [endoplasmic reticulum membrane] + 1-acyl-sn-glycerol 3-phosphate (16:0) [endoplasmic reticulum membrane]
   Genes: AYR1 [YIL124W]

171. dihydroxyacetone phosphate acyltransferase (16:0), ER membrane (No2)
   2.78521e-05 holo_prot_P36148 [cytoplasm] + pmet_r_2312 [endoplasmic reticulum membrane] => CoA [endoplasmic reticulum membrane] + acylglycerone phosphate (16:0) [endoplasmic reticulum membrane]
   Genes: GPT2 [YKR067W]

172. dihydroxyacetone phosphate acyltransferase (16:1), ER membrane (arm)
   palmitoleoyl-CoA(4-) + dihydroxyacetone phosphate => pmet_r_2313  (endoplasmic reticulum membrane)
   Genes: SCT1 [YBL011W] or GPT2 [YKR067W]

173. dihydroxyacetone phosphate acyltransferase (16:1), ER membrane (No1)
   0.0030259 holo_prot_P32784 [cytoplasm] + pmet_r_2313 [endoplasmic reticulum membrane] => CoA [endoplasmic reticulum membrane] + acylglycerone phosphate (16:1) [endoplasmic reticulum membrane]
   Genes: SCT1 [YBL011W]

174. acyl dhap reductase (16:1), ER membrane (No1)
   H+ [endoplasmic reticulum membrane] + NADPH [endoplasmic reticulum membrane] + acylglycerone phosphate (16:1) [endoplasmic reticulum membrane] + 0.12851 holo_prot_P40471 [cytoplasm] => NADP(+) [endoplasmic reticulum membrane] + 1-acyl-sn-glycerol 3-phosphate (16:1) [endoplasmic reticulum membrane]
   Genes: AYR1 [YIL124W]

175. dihydroxyacetone phosphate acyltransferase (16:1), ER membrane (No2)
   2.78521e-05 holo_prot_P36148 [cytoplasm] + pmet_r_2313 [endoplasmic reticulum membrane] => CoA [endoplasmic reticulum membrane] + acylglycerone phosphate (16:1) [endoplasmic reticulum membrane]
   Genes: GPT2 [YKR067W]

176. dihydroxyacetone phosphate acyltransferase (18:0), ER membrane (No1)
   stearoyl-CoA [endoplasmic reticulum membrane] + dihydroxyacetone phosphate [endoplasmic reticulum membrane] + 2.78521e-05 holo_prot_P36148 [cytoplasm] => CoA [endoplasmic reticulum membrane] + acylglycerone phosphate (18:0) [endoplasmic reticulum membrane]
   Genes: GPT2 [YKR067W]

177. acyl dhap reductase (18:0), ER membrane (No1)
   H+ [endoplasmic reticulum membrane] + NADPH [endoplasmic reticulum membrane] + acylglycerone phosphate (18:0) [endoplasmic reticulum membrane] + 0.12851 holo_prot_P40471 [cytoplasm] => NADP(+) [endoplasmic reticulum membrane] + 1-acyl-sn-glycerol 3-phosphate (18:0) [endoplasmic reticulum membrane]
   Genes: AYR1 [YIL124W]

178. dihydroxyacetone phosphate acyltransferase (18:1), ER membrane (No1)
   oleoyl-CoA [endoplasmic reticulum membrane] + dihydroxyacetone phosphate [endoplasmic reticulum membrane] + 2.78521e-05 holo_prot_P36148 [cytoplasm] => CoA [endoplasmic reticulum membrane] + acylglycerone phosphate (18:1) [endoplasmic reticulum membrane]
   Genes: GPT2 [YKR067W]

179. acyl dhap reductase (18:1), ER membrane (No1)
   H+ [endoplasmic reticulum membrane] + NADPH [endoplasmic reticulum membrane] + acylglycerone phosphate (18:1) [endoplasmic reticulum membrane] + 0.12851 holo_prot_P40471 [cytoplasm] => NADP(+) [endoplasmic reticulum membrane] + 1-acyl-sn-glycerol 3-phosphate (18:1) [endoplasmic reticulum membrane]
   Genes: AYR1 [YIL124W]

180. glycerol-3-phosphate acyltransferase (16:0), lipid particle (No1)
   glycerol 3-phosphate [lipid particle] + palmitoyl-CoA [lipid particle] + 2.78521e-05 holo_prot_P36148 [cytoplasm] => CoA [lipid particle] + 1-acyl-sn-glycerol 3-phosphate (16:0) [lipid particle]
   Genes: GPT2 [YKR067W]

181. 1-acyl-sn-glycerol-3-phosphate acyltransferase (1-16:0, 2-18:1), lipid particle (arm)
   oleoyl-CoA + 1-acyl-sn-glycerol 3-phosphate (16:0) => pmet_r_2340  (lipid particle)
   Genes: SLC1 [YDL052C] or TGL4 [YKR089C] or TGL5 [YOR081C]

182. 1-acyl-sn-glycerol-3-phosphate acyltransferase (1-16:0, 2-18:1), lipid particle (No1)
   0.0037037 holo_prot_P33333 [cytoplasm] + pmet_r_2340 [lipid particle] => CoA [lipid particle] + phosphatidate (1-16:0, 2-18:1) [lipid particle]
   Genes: SLC1 [YDL052C]

183. 1-acyl-sn-glycerol-3-phosphate acyltransferase (1-16:0, 2-18:1), lipid particle (No2)
   2.2584e-05 holo_prot_P36165 [cytoplasm] + pmet_r_2340 [lipid particle] => CoA [lipid particle] + phosphatidate (1-16:0, 2-18:1) [lipid particle]
   Genes: TGL4 [YKR089C]

184. 1-acyl-sn-glycerol-3-phosphate acyltransferase (1-16:0, 2-18:1), lipid particle (No3)
   2.2584e-05 holo_prot_Q12043 [cytoplasm] + pmet_r_2340 [lipid particle] => CoA [lipid particle] + phosphatidate (1-16:0, 2-18:1) [lipid particle]
   Genes: TGL5 [YOR081C]

185. glycerol-3-phosphate acyltransferase (16:1), lipid particle (No1)
   glycerol 3-phosphate [lipid particle] + palmitoleoyl-CoA(4-) [lipid particle] + 2.78521e-05 holo_prot_P36148 [cytoplasm] => CoA [lipid particle] + 1-acyl-sn-glycerol 3-phosphate (16:1) [lipid particle]
   Genes: GPT2 [YKR067W]

186. 1-acyl-sn-glycerol-3-phosphate acyltransferase (1-16:1, 2-18:1), lipid particle (arm)
   oleoyl-CoA + 1-acyl-sn-glycerol 3-phosphate (16:1) => pmet_r_2341  (lipid particle)
   Genes: SLC1 [YDL052C] or TGL4 [YKR089C] or TGL5 [YOR081C]

187. 1-acyl-sn-glycerol-3-phosphate acyltransferase (1-16:1, 2-18:1), lipid particle (No1)
   0.0037037 holo_prot_P33333 [cytoplasm] + pmet_r_2341 [lipid particle] => CoA [lipid particle] + phosphatidate (1-16:1, 2-18:1) [lipid particle]
   Genes: SLC1 [YDL052C]

188. 1-acyl-sn-glycerol-3-phosphate acyltransferase (1-16:1, 2-18:1), lipid particle (No2)
   2.2584e-05 holo_prot_P36165 [cytoplasm] + pmet_r_2341 [lipid particle] => CoA [lipid particle] + phosphatidate (1-16:1, 2-18:1) [lipid particle]
   Genes: TGL4 [YKR089C]

189. 1-acyl-sn-glycerol-3-phosphate acyltransferase (1-16:1, 2-18:1), lipid particle (No3)
   2.2584e-05 holo_prot_Q12043 [cytoplasm] + pmet_r_2341 [lipid particle] => CoA [lipid particle] + phosphatidate (1-16:1, 2-18:1) [lipid particle]
   Genes: TGL5 [YOR081C]

190. glycerol-3-phosphate acyltransferase (18:0), lipid particle (No1)
   glycerol 3-phosphate [lipid particle] + stearoyl-CoA [lipid particle] + 2.78521e-05 holo_prot_P36148 [cytoplasm] => CoA [lipid particle] + 1-acyl-sn-glycerol 3-phosphate (18:0) [lipid particle]
   Genes: GPT2 [YKR067W]

191. 1-acyl-sn-glycerol-3-phosphate acyltransferase (1-18:0, 2-18:1), lipid particle (arm)
   oleoyl-CoA + 1-acyl-sn-glycerol 3-phosphate (18:0) => pmet_r_2342  (lipid particle)
   Genes: SLC1 [YDL052C] or TGL4 [YKR089C] or TGL5 [YOR081C]

192. 1-acyl-sn-glycerol-3-phosphate acyltransferase (1-18:0, 2-18:1), lipid particle (No1)
   0.0037037 holo_prot_P33333 [cytoplasm] + pmet_r_2342 [lipid particle] => CoA [lipid particle] + phosphatidate (1-18:0, 2-18:1) [lipid particle]
   Genes: SLC1 [YDL052C]

193. 1-acyl-sn-glycerol-3-phosphate acyltransferase (1-18:0, 2-18:1), lipid particle (No2)
   2.2584e-05 holo_prot_P36165 [cytoplasm] + pmet_r_2342 [lipid particle] => CoA [lipid particle] + phosphatidate (1-18:0, 2-18:1) [lipid particle]
   Genes: TGL4 [YKR089C]

194. 1-acyl-sn-glycerol-3-phosphate acyltransferase (1-18:0, 2-18:1), lipid particle (No3)
   2.2584e-05 holo_prot_Q12043 [cytoplasm] + pmet_r_2342 [lipid particle] => CoA [lipid particle] + phosphatidate (1-18:0, 2-18:1) [lipid particle]
   Genes: TGL5 [YOR081C]

195. glycerol-3-phosphate acyltransferase (18:1), lipid particle (No1)
   glycerol 3-phosphate [lipid particle] + oleoyl-CoA [lipid particle] + 2.78521e-05 holo_prot_P36148 [cytoplasm] => CoA [lipid particle] + 1-acyl-sn-glycerol 3-phosphate (18:1) [lipid particle]
   Genes: GPT2 [YKR067W]

196. 1-acyl-sn-glycerol-3-phosphate acyltransferase (1-18:1, 2-18:1), lipid particle (arm)
   oleoyl-CoA + 1-acyl-sn-glycerol 3-phosphate (18:1) => pmet_r_2343  (lipid particle)
   Genes: SLC1 [YDL052C] or TGL4 [YKR089C] or TGL5 [YOR081C]

197. 1-acyl-sn-glycerol-3-phosphate acyltransferase (1-18:1, 2-18:1), lipid particle (No1)
   0.0037037 holo_prot_P33333 [cytoplasm] + pmet_r_2343 [lipid particle] => CoA [lipid particle] + phosphatidate (1-18:1, 2-18:1) [lipid particle]
   Genes: SLC1 [YDL052C]

198. 1-acyl-sn-glycerol-3-phosphate acyltransferase (1-18:1, 2-18:1), lipid particle (No2)
   2.2584e-05 holo_prot_P36165 [cytoplasm] + pmet_r_2343 [lipid particle] => CoA [lipid particle] + phosphatidate (1-18:1, 2-18:1) [lipid particle]
   Genes: TGL4 [YKR089C]

199. 1-acyl-sn-glycerol-3-phosphate acyltransferase (1-18:1, 2-18:1), lipid particle (No3)
   2.2584e-05 holo_prot_Q12043 [cytoplasm] + pmet_r_2343 [lipid particle] => CoA [lipid particle] + phosphatidate (1-18:1, 2-18:1) [lipid particle]
   Genes: TGL5 [YOR081C]

200. dihydroxyacetone phosphate acyltransferase (16:0), lipid particle (No1)
   dihydroxyacetone phosphate [lipid particle] + palmitoyl-CoA [lipid particle] + 2.78521e-05 holo_prot_P36148 [cytoplasm] => CoA [lipid particle] + acylglycerone phosphate (16:0) [lipid particle]
   Genes: GPT2 [YKR067W]

201. acyl dhap reductase (16:0), lipid particle (No1)
   H+ [lipid particle] + acylglycerone phosphate (16:0) [lipid particle] + NADPH [lipid particle] + 0.12851 holo_prot_P40471 [cytoplasm] => 1-acyl-sn-glycerol 3-phosphate (16:0) [lipid particle] + NADP(+) [lipid particle]
   Genes: AYR1 [YIL124W]

202. dihydroxyacetone phosphate acyltransferase (16:1), lipid particle (No1)
   dihydroxyacetone phosphate [lipid particle] + palmitoleoyl-CoA(4-) [lipid particle] + 2.78521e-05 holo_prot_P36148 [cytoplasm] => CoA [lipid particle] + acylglycerone phosphate (16:1) [lipid particle]
   Genes: GPT2 [YKR067W]

203. acyl dhap reductase (16:1), lipid particle (No1)
   H+ [lipid particle] + acylglycerone phosphate (16:1) [lipid particle] + NADPH [lipid particle] + 0.12851 holo_prot_P40471 [cytoplasm] => 1-acyl-sn-glycerol 3-phosphate (16:1) [lipid particle] + NADP(+) [lipid particle]
   Genes: AYR1 [YIL124W]

204. dihydroxyacetone phosphate acyltransferase (18:0), lipid particle (No1)
   dihydroxyacetone phosphate [lipid particle] + stearoyl-CoA [lipid particle] + 2.78521e-05 holo_prot_P36148 [cytoplasm] => CoA [lipid particle] + acylglycerone phosphate (18:0) [lipid particle]
   Genes: GPT2 [YKR067W]

205. acyl dhap reductase (18:0), lipid particle (No1)
   H+ [lipid particle] + acylglycerone phosphate (18:0) [lipid particle] + NADPH [lipid particle] + 0.12851 holo_prot_P40471 [cytoplasm] => 1-acyl-sn-glycerol 3-phosphate (18:0) [lipid particle] + NADP(+) [lipid particle]
   Genes: AYR1 [YIL124W]

206. dihydroxyacetone phosphate acyltransferase (18:1), lipid particle (No1)
   dihydroxyacetone phosphate [lipid particle] + oleoyl-CoA [lipid particle] + 2.78521e-05 holo_prot_P36148 [cytoplasm] => CoA [lipid particle] + acylglycerone phosphate (18:1) [lipid particle]
   Genes: GPT2 [YKR067W]

207. acyl dhap reductase (18:1), lipid particle (No1)
   H+ [lipid particle] + acylglycerone phosphate (18:1) [lipid particle] + NADPH [lipid particle] + 0.12851 holo_prot_P40471 [cytoplasm] => 1-acyl-sn-glycerol 3-phosphate (18:1) [lipid particle] + NADP(+) [lipid particle]
   Genes: AYR1 [YIL124W]

208. PS decarboxylase (1-16:0, 2-16:1), mitochondrial membrane (No1)
   H+ + phosphatidyl-L-serine (1-16:0, 2-16:1) + 7.57575e-07 holo_prot_P39006 => CO2 + phosphatidylethanolamine (1-16:0, 2-16:1)  (mitochondrial membrane)
   Genes: PSD1 [YNL169C]

209. PS decarboxylase (1-16:1, 2-16:1), mitochondrial membrane (No1)
   H+ + phosphatidyl-L-serine (1-16:1, 2-16:1) + 7.57575e-07 holo_prot_P39006 => CO2 + phosphatidylethanolamine (1-16:1, 2-16:1)  (mitochondrial membrane)
   Genes: PSD1 [YNL169C]

210. PS decarboxylase (1-18:0, 2-16:1), mitochondrial membrane (No1)
   H+ + phosphatidyl-L-serine (1-18:0, 2-16:1) + 7.57575e-07 holo_prot_P39006 => CO2 + phosphatidylethanolamine (1-18:0, 2-16:1)  (mitochondrial membrane)
   Genes: PSD1 [YNL169C]

211. PS decarboxylase (1-18:1, 2-16:1), mitochondrial membrane (No1)
   H+ + phosphatidyl-L-serine (1-18:1, 2-16:1) + 7.57575e-07 holo_prot_P39006 => CO2 + phosphatidylethanolamine (1-18:1, 2-16:1)  (mitochondrial membrane)
   Genes: PSD1 [YNL169C]

212. PS decarboxylase (1-16:0, 2-18:1), mitochondrial membrane (No1)
   H+ + phosphatidyl-L-serine (1-16:0, 2-18:1) + 7.57575e-07 holo_prot_P39006 => CO2 + phosphatidylethanolamine (1-16:0, 2-18:1)  (mitochondrial membrane)
   Genes: PSD1 [YNL169C]

213. PS decarboxylase (1-16:1, 2-18:1), mitochondrial membrane (No1)
   H+ + phosphatidyl-L-serine (1-16:1, 2-18:1) + 7.57575e-07 holo_prot_P39006 => CO2 + phosphatidylethanolamine (1-16:1, 2-18:1)  (mitochondrial membrane)
   Genes: PSD1 [YNL169C]

214. PS decarboxylase (1-18:0, 2-18:1), mitochondrial membrane (No1)
   H+ + phosphatidyl-L-serine (1-18:0, 2-18:1) + 7.57575e-07 holo_prot_P39006 => CO2 + phosphatidylethanolamine (1-18:0, 2-18:1)  (mitochondrial membrane)
   Genes: PSD1 [YNL169C]

215. PS decarboxylase (1-18:1, 2-18:1), mitochondrial membrane (No1)
   H+ + phosphatidyl-L-serine (1-18:1, 2-18:1) + 7.57575e-07 holo_prot_P39006 => CO2 + phosphatidylethanolamine (1-18:1, 2-18:1)  (mitochondrial membrane)
   Genes: PSD1 [YNL169C]

216. PS decarboxylase (1-16:0, 2-16:1), Golgi membrane (No1)
   phosphatidyl-L-serine (1-16:0, 2-16:1) [Golgi membrane] + H+ [Golgi membrane] + 0.0052083 holo_prot_P53037 [cytoplasm] => CO2 [Golgi membrane] + phosphatidylethanolamine (1-16:0, 2-16:1) [Golgi membrane]
   Genes: PSD2 [YGR170W]

217. PS decarboxylase (1-16:1, 2-16:1), Golgi membrane (No1)
   H+ [Golgi membrane] + phosphatidyl-L-serine (1-16:1, 2-16:1) [Golgi membrane] + 0.0052083 holo_prot_P53037 [cytoplasm] => CO2 [Golgi membrane] + phosphatidylethanolamine (1-16:1, 2-16:1) [Golgi membrane]
   Genes: PSD2 [YGR170W]

218. PS decarboxylase (1-18:0, 2-16:1), Golgi membrane (No1)
   H+ [Golgi membrane] + phosphatidyl-L-serine (1-18:0, 2-16:1) [Golgi membrane] + 0.0052083 holo_prot_P53037 [cytoplasm] => CO2 [Golgi membrane] + phosphatidylethanolamine (1-18:0, 2-16:1) [Golgi membrane]
   Genes: PSD2 [YGR170W]

219. PS decarboxylase (1-18:1, 2-16:1), Golgi membrane (No1)
   H+ [Golgi membrane] + phosphatidyl-L-serine (1-18:1, 2-16:1) [Golgi membrane] + 0.0052083 holo_prot_P53037 [cytoplasm] => CO2 [Golgi membrane] + phosphatidylethanolamine (1-18:1, 2-16:1) [Golgi membrane]
   Genes: PSD2 [YGR170W]

220. PS decarboxylase (1-16:0, 2-18:1), Golgi membrane (No1)
   H+ [Golgi membrane] + phosphatidyl-L-serine (1-16:0, 2-18:1) [Golgi membrane] + 0.0052083 holo_prot_P53037 [cytoplasm] => CO2 [Golgi membrane] + phosphatidylethanolamine (1-16:0, 2-18:1) [Golgi membrane]
   Genes: PSD2 [YGR170W]

221. PS decarboxylase (1-16:1, 2-18:1), Golgi membrane (No1)
   H+ [Golgi membrane] + phosphatidyl-L-serine (1-16:1, 2-18:1) [Golgi membrane] + 0.0052083 holo_prot_P53037 [cytoplasm] => CO2 [Golgi membrane] + phosphatidylethanolamine (1-16:1, 2-18:1) [Golgi membrane]
   Genes: PSD2 [YGR170W]

222. PS decarboxylase (1-18:0, 2-18:1), Golgi membrane (No1)
   H+ [Golgi membrane] + phosphatidyl-L-serine (1-18:0, 2-18:1) [Golgi membrane] + 0.0052083 holo_prot_P53037 [cytoplasm] => CO2 [Golgi membrane] + phosphatidylethanolamine (1-18:0, 2-18:1) [Golgi membrane]
   Genes: PSD2 [YGR170W]

223. PS decarboxylase (1-18:1, 2-18:1), Golgi membrane (No1)
   H+ [Golgi membrane] + phosphatidyl-L-serine (1-18:1, 2-18:1) [Golgi membrane] + 0.0052083 holo_prot_P53037 [cytoplasm] => CO2 [Golgi membrane] + phosphatidylethanolamine (1-18:1, 2-18:1) [Golgi membrane]
   Genes: PSD2 [YGR170W]